NAD Metabolism in Leptospirillum ferrooxidans C2 3
Subsystem of EMBL GEMs Leptospirillum ferrooxidans C2 3, a genome-scale metabolic model of Leptospirillum ferrooxidans C2 3. It holds 4 reactions and 1 gene.
The model file names no subsystems; reactions are grouped by the subsystem or pathway that their identifiers have in BiGG, VMH, KEGG or MetaCyc, so a group may be only a fragment of its pathway.

reaction | equation | compartment | EC | gene rule | PMID
NMNHYD: Nicotinamide ribonucleotide phosphohydrolase | H2O + NMN → Phosphate + N Ribosylnicotinamide C11H15N2O5 | cytosol | 3.1.3.5 | WP_014449963.1 | -
PNP: Purine nucleoside phosphorylase | Phosphate + N Ribosylnicotinamide C11H15N2O5 ⇌ H+ + Nicotinamide + Alpha-D-Ribose 1-phosphate | cytosol | 2.4.2.1 | - | -
NP1: Nucleotide phosphatase | H+ + Nicotinate + Alpha-D-Ribose 1-phosphate → Phosphate + Nicotinate D-ribonucleoside | cytosol | 2.4.2.1 | - | -
NICRNS: Nicotinate D-ribonucleotide synthase (ATP) | ATP + Nicotinate D-ribonucleoside → ADP + H+ + Nicotinate D-ribonucleotide | cytosol | 2.7.1.173 | WP_014449963.1 | -